guanosine ribonucleotides de novo biosynthesis in Saccharina japonica
Subsystem of sjapgem S.japonica carotenoid curated, a genome-scale metabolic model of Saccharina japonica. It holds 4 reactions and 17 genes.

1. nucleoside diphosphate kinase (GDPKIN-RXN)
   GDP + ATP -> ADP + GTP  (cytosol)
   Genes: (SJ10125) or (SJ21816) or (SJ07124) or (SJ16893) or (SJ08159) or (SJ21705) or (SJ21967) or (SJ20794) or (SJ20076)

2. IMP dehydrogenase (IMP-DEHYDROG-RXN)
   IMP + H2O + NAD+ <-> XMP + NADH + H+  (cytosol)
   Genes: (SJ21569) or (SJ22514) or (SJ08176)

3. xanthosine-5'-phosphate:L-glutamine amido-ligase (AMP-forming) (GMP-SYN-GLUT-RXN)
   ATP + XMP + H2O + L-glutamine -> 2 H+ + L-glutamate + GMP + diphosphate + AMP  (cytosol)
   Genes: (SJ22386) or (SJ08788)

4. guanylate kinase (GUANYL-KIN-RXN)
   ATP + GMP -> ADP + GDP  (cytosol)
   Genes: (SJ04335) or (SJ08624) or (SJ12276)